Protein modification > glycosylation > N-linked glycosylation > dolichol-phosphate-linked oligosaccharide precursor assembly > alpha-1,2-mannosyltransferase (ALG11)
Digitaria exilis, MapMan bin assignment (PLAZA 5.0)

Identifier: 18.1.1.4.5
Parent bin: Protein modification > glycosylation > N-linked glycosylation > dolichol-phosphate-linked oligosaccharide precursor assembly

Genes assigned to this bin (2):
- Dexi3A01G0033780
- Dexi3B01G0035350
